A KEGG organism pathway
Organism: Vulgatibacter incomptus (Prokaryotes > Bacteria > Myxococcota > Vulgatibacter)
Derived from the reference map by orthology, which does not show that the pathway is active here.

Reactions
- Chloroacetaldehyde => Chloroacetic acid. Chloroacetaldehyde + NAD+ + H2O <=> Chloroacetic acid + NADH + H+ (R05286, EC 1.2.1.3). Catalysed by aldehyde dehydrogenase (NAD+): AKJ08_0456.
- trans-3-Chloro-2-propene-1-ol => trans-3-Chloroallyl aldehyde. trans-3-Chloro-2-propene-1-ol + NAD+ <=> trans-3-Chloroallyl aldehyde + NADH + H+ (R05233, EC 1.1.1.1). Catalysed by S-(hydroxymethyl)glutathione dehydrogenase / alcohol dehydrogenase: AKJ08_3241; alcohol dehydrogenase, propanol-preferring: AKJ08_2580.
- trans-3-Chloroallyl aldehyde => trans-3-Chloroacrylic acid. trans-3-Chloroallyl aldehyde + H2O <=> trans-3-Chloroacrylic acid + 2 H+ (R05237, EC 1.2.1.3). Catalysed by aldehyde dehydrogenase (NAD+): AKJ08_0456.
- cis-3-Chloro-2-propene-1-ol => cis-3-Chloroallyl aldehyde. cis-3-Chloro-2-propene-1-ol + NAD+ <=> cis-3-Chloroallyl aldehyde + NADH + H+ (R05234, EC 1.1.1.1). Catalysed by S-(hydroxymethyl)glutathione dehydrogenase / alcohol dehydrogenase: AKJ08_3241; alcohol dehydrogenase, propanol-preferring: AKJ08_2580.
- cis-3-Chloroallyl aldehyde => cis-3-Chloroacrylic acid. cis-3-Chloroallyl aldehyde + H2O <=> cis-3-Chloroacrylic acid + 2 H+ (R05238, EC 1.2.1.3). Catalysed by aldehyde dehydrogenase (NAD+): AKJ08_0456.

The pathway described above: Chloroalkane and chloroalkene degradation - Vulgatibacter incomptus
KEGG pathway vin00625
Class: Metabolism > Xenobiotics biodegradation and metabolism
